Carbohydrate-active enzymes of one genome, by CAZy family (locus or protein name [GenBank protein]).
Glycoside Hydrolases (GH) in 12 proteins; GlycosylTransferases (GT) in 33 proteins; Carbohydrate Esterases (CE) in 1 proteins; Carbohydrate-Binding Modules (CBM) in 3 proteins

GH3 (1): FYB43_07315 (NagZ) [QGB63955.1]
GH23 (2): FYB43_07605 [QGB64001.1]; FYB43_17695 [QGB66021.1]
GH23+CBM50+CBM50 (1): FYB43_03175 [QGB63314.1]
GH31 (1): FYB43_15055 [QGB65143.1]
GH102 (1): FYB43_01630 [QGB63052.1]
GH103 (2): FYB43_04940 [QGB63577.1]; FYB43_05120 (MltB) [QGB63609.1]
GH105 (1): FYB43_01310 [QGB63000.1]
GHnc (3): FYB43_15705 [QGB65238.1]; FYB43_09555 (MltG) [QGB64295.1]; FYB43_02020 [QGB63120.1]
GT2 (4): FYB43_05445 [QGB63662.1]; FYB43_03265 [QGB63326.1]; FYB43_13615 [QGB64920.1]; FYB43_10365 (fragment) [QGB65875.1]
GT4 (12): FYB43_01130 [QGB62975.1]; FYB43_14230 [QGB65022.1]; FYB43_05460 [QGB63665.1]; FYB43_05450 [QGB63663.1]; FYB43_18115 [QGB65643.1]; FYB43_17770 [QGB65580.1]; FYB43_00475 (fragment) [QGB62865.1]; FYB43_14245 [QGB65024.1]; FYB43_12775 [QGB64793.1]; FYB43_14225 [QGB65021.1]; FYB43_10340 [QGB64423.1]; FYB43_05435 [QGB63660.1]
GT9 (2): FYB43_17950 (WaaC) [QGB65614.1]; FYB43_05475 [QGB63668.1]
GT19 (1): FYB43_09685 (LpxB) [QGB64316.1]
GT28 (1): FYB43_03605 (MurG) [QGB63374.1]
GT30 (1): FYB43_17945 [QGB65613.1]
GT51 (4): FYB43_00400 [QGB62852.1]; FYB43_06500 [QGB63823.1]; FYB43_06195 (PbpC) [QGB63773.1]; FYB43_02705 (MtgA) [QGB63238.1]
GT104 (1): FYB43_15725 (EarP) [QGB65242.1]
GT107+GT107 (1): FYB43_15000 (fragment) [QGB65975.1]
GT119 (2): FYB43_01955 (RodA) [QGB63109.1]; FYB43_03600 (FtsW) [QGB63373.1]
GT121 (3): FYB43_13025 [QGB64835.1]; FYB43_17975 [QGB65619.1]; FYB43_11550 (fragment) [QGB64617.1]
GTnc (1): FYB43_11565 [QGB64618.1]
CE11 (1): FYB43_03635 [QGB63380.1]
CBM50 (2): FYB43_06810 [QGB63868.1]; FYB43_10705 [QGB65883.1]

This is Bordetella holmesii J312.